One subsystem of EMBL GEMs Nocardia paucivorans NBRC 100373, a genome-scale metabolic model of Nocardia paucivorans NBRC 100373: 45 reactions.
The model file names no subsystems; reactions are grouped by the subsystem or pathway that their identifiers have in BiGG, VMH, KEGG or MetaCyc, so a group may be only a fragment of its pathway.

reaction | equation | compartment | EC | gene rule | PMID
LalaDgluMdapDala (pentapeptide) transport via diffusion (extracellular to periplasm) | L-alanine-D-glutamate-meso-2,6-diaminoheptanedioate-D-alanine [extracellular space] <=> L-alanine-D-glutamate-meso-2,6-diaminoheptanedioate-D-alanine [periplasm] | several | - | - | -
Alpha-ketoglutarate transport via diffusion (extracellular to periplasm) | 2-Oxoglutarate [extracellular space] <=> 2-Oxoglutarate [periplasm] | several | - | - | -
L-alanine transport via diffusion (extracellular to periplasm) | L-Alanine [extracellular space] <=> L-Alanine [periplasm] | several | - | - | -
GlcNAc-anhMurNAc transport via diffusion (extracellular to periplasm) | N-Acetyl-D-glucosamine(anhydrous)N-Acetylmuramic acid [extracellular space] <=> N-Acetyl-D-glucosamine(anhydrous)N-Acetylmuramic acid [periplasm] | several | - | - | -
L-arginine transport via diffusion (extracellular to periplasm) | L-Arginine [extracellular space] <=> L-Arginine [periplasm] | several | - | - | -
Arsenite transport via diffusion (extracellular to periplasm) | Arsenite [extracellular space] <=> Arsenite [periplasm] | several | - | - | -
Beta-alanine transport via diffusion (extracellular to periplasm) | Beta-Alanine [extracellular space] <=> Beta-Alanine [periplasm] | several | - | - | -
Butanesulfonate transport via diffusion (extracellular to periplasm) | Butanesulfonate [extracellular space] <=> Butanesulfonate [periplasm] | several | - | - | -
Calcium (Ca+2) transport via diffusion (extracellular to periplasm) | Calcium [extracellular space] <=> Calcium [periplasm] | several | 3.6.3.8 | - | -
Cadmium (Cd+2) transport via diffusion (extracellular to periplasm) | Cadmium [extracellular space] <=> Cadmium [periplasm] | several | - | - | -
Choline transport via diffusion (extracellular to periplasm) | Choline [extracellular space] <=> Choline [periplasm] | several | - | - | -
CMP transport via diffusion (extracellular to periplasm) | CMP [extracellular space] <=> CMP [periplasm] | several | - | - | -
Cobalt (Co+2) transport via diffusion (extracellular to periplasm) | Co2+ [extracellular space] <=> Co2+ [periplasm] | several | - | - | -
Copper (Cu+2) transport via diffusion (extracellular to periplasm) | Cu2+ [extracellular space] <=> Cu2+ [periplasm] | several | - | - | -
L-cysteine transport via diffusion (extracellular to periplasm) | L-Cysteine [extracellular space] <=> L-Cysteine [periplasm] | several | - | - | -
Cytidine transport via diffusion (extracellular to periplasm) | Cytidine [extracellular space] <=> Cytidine [periplasm] | several | - | - | -
Decanoate transport via diffusion (extracellular to periplasm) | Decanoate (n-C10:0) [extracellular space] <=> Decanoate (n-C10:0) [periplasm] | several | - | - | -
DCMP transport via diffusion (extracellular to periplasm) | DCMP [extracellular space] <=> DCMP [periplasm] | several | - | - | -
DGMP transport via diffusion (extracellular to periplasm) | DGMP [extracellular space] <=> DGMP [periplasm] | several | - | - | -
Deoxyguanosine transport via diffusion (extracellular to periplasm) | Deoxyguanosine [extracellular space] <=> Deoxyguanosine [periplasm] | several | - | - | -
D-serine transport via diffusion (extracellular to periplasm) | D-Serine [extracellular space] <=> D-Serine [periplasm] | several | - | - | -
DTMP transport via diffusion (extracellular to periplasm) | DTMP [extracellular space] <=> DTMP [periplasm] | several | - | - | -
Ethanesulfonate transport via diffusion (extracellular to periplasm) | Ethanesulfonate [extracellular space] <=> Ethanesulfonate [periplasm] | several | - | - | -
Iron (II) transport via diffusion (extracellular to periplasm) | Fe2+ [extracellular space] <=> Fe2+ [periplasm] | several | - | - | -
Formamide transport via diffusion extracellular to periplasm | Formamide [extracellular space] <=> Formamide [periplasm] | several | - | - | -
Glycine betaine transport via diffusion (extracellular to periplasm) | Glycine betaine [extracellular space] <=> Glycine betaine [periplasm] | several | - | - | -
Glycine transport via diffusion (extracellular to periplasm) | Glycine [extracellular space] <=> Glycine [periplasm] | several | - | - | -
GMP transport via diffusion (extracellular to periplasm) | GMP [extracellular space] <=> GMP [periplasm] | several | - | - | -
Guanosine transport via diffusion (extracellular to periplasm) | Guanosine [extracellular space] <=> Guanosine [periplasm] | several | - | - | -
Glutathione transport via diffusion (extracellular to periplasm) | Reduced glutathione [extracellular space] <=> Reduced glutathione [periplasm] | several | - | - | -
H2O transport via diffusion (extracellular to periplasm) | H2O [extracellular space] <=> H2O [periplasm] | several | - | none (spontaneous) | -
Mercury (Hg+2) transport via diffusion (extracellular to periplasm) | Hg2+ [extracellular space] <=> Hg2+ [periplasm] | several | - | - | -
IMP transport via diffusion (extracellular to periplasm) | IMP [extracellular space] <=> IMP [periplasm] | several | - | - | -
Isethionate transport via diffusion (extracellular to periplasm) | Isethionic acid [extracellular space] <=> Isethionic acid [periplasm] | several | - | - | -
L-lactate transport via diffusion (extracellular to periplasm) | L-Lactate [extracellular space] <=> L-Lactate [periplasm] | several | - | - | -
Ammonia transport via diffusion (extracellular to periplasm) | Ammonium [extracellular space] <=> Ammonium [periplasm] | several | - | none (spontaneous) | -
Nickel transport via diffusion (extracellular to periplasm) | Nickel [extracellular space] <=> Nickel [periplasm] | several | - | - | -
Octanoate transport via diffusion (extracellular to periplasm) | Octanoate (n-C8:0) [extracellular space] <=> Octanoate (n-C8:0) [periplasm] | several | - | - | -
Phosphate transport via diffusion (extracellular to periplasm) | Phosphate [extracellular space] <=> Phosphate [periplasm] | several | - | - | -
Shikimate transport via diffusion (extracellular to periplasm) | Shikimate [extracellular space] <=> Shikimate [periplasm] | several | - | - | -
Sulfoaceate transport via diffusion (extracellular to periplasm) | Sulfoacetate [extracellular space] <=> Sulfoacetate [periplasm] | several | - | - | -
D-tartrate transport via diffusion (extracellular to periplasm) | D-tartrate [extracellular space] <=> D-tartrate [periplasm] | several | - | - | -
UMP transport via diffusion (extracellular to periplasm) | UMP [extracellular space] <=> UMP [periplasm] | several | - | - | -
XMP transport via diffusion (extracellular to periplasm) | Xanthosine 5'-phosphate [extracellular space] <=> Xanthosine 5'-phosphate [periplasm] | several | - | - | -
Xanthosine transport via diffusion (extracellular to periplasm) | Xanthosine [extracellular space] <=> Xanthosine [periplasm] | several | - | - | -

Subsystem: Transport, Outer Membrane Porin